Target: Fstl5
Organism: Rattus norvegicus (translated from human by orthology)
Identifier: A0A096MK67

Regulation collected from pathway and interaction resources:
A0A0G2JSI8 regulates transcription of Fstl5 [HTRIdb; PMID 20610535]
Foxa1 regulates transcription of Fstl5 [PAZAR, ReMap, DoRothEA confidence B; PMID 21572391]